A KEGG organism pathway
Organism: Pyrenophora tritici-repentis (Eukaryotes > Fungi > Ascomycetes > Dothideomycetes)
The steps and any description are KEGG's general ones. This genome's genes are matched to them by orthology.

Reaction sequence 1:
Step 1: Glycine => 5-Aminolevulinate. Succinyl-CoA + Glycine <=> 5-Aminolevulinate + CoA + CO2 (R00830, EC 2.3.1.37). Catalysed by 5-aminolevulinate synthase: PtrM4_015090 (6338681).
Step 2: 5-Aminolevulinate => Porphobilinogen. 2 5-Aminolevulinate <=> Porphobilinogen + 2 H2O (R00036, EC 4.2.1.24). Catalysed by porphobilinogen synthase: PtrM4_094350 (6342105).
Step 3: Porphobilinogen => Hydroxymethylbilane. 4 Porphobilinogen + H2O <=> Hydroxymethylbilane + 4 Ammonia (R00084, EC 2.5.1.61). Catalysed by hydroxymethylbilane synthase: PtrM4_101490 (6344381).
Step 4: Hydroxymethylbilane => Uroporphyrinogen III. Hydroxymethylbilane <=> Uroporphyrinogen III + H2O (R03165, EC 4.2.1.75). Catalysed by uroporphyrinogen-III synthase: PtrM4_030130 (6349945).
Step 5: Uroporphyrinogen III => Coproporphyrinogen III. Uroporphyrinogen III <=> Coproporphyrinogen III + 4 CO2 (R03197, EC 4.1.1.37). Catalysed by uroporphyrinogen decarboxylase: PtrM4_138510 (6346078).
Step 6: Coproporphyrinogen III => Protoporphyrinogen IX. Coproporphyrinogen III + Oxygen <=> Protoporphyrinogen IX + 2 CO2 + 2 H2O (R03220, EC 1.3.3.3). Catalysed by coproporphyrinogen III oxidase: PtrM4_096240 (6341927).
Step 7: Protoporphyrinogen IX => Protoporphyrin. Protoporphyrinogen IX + 3 Oxygen <=> Protoporphyrin + 3 Hydrogen peroxide (R03222, EC 1.3.3.4). Catalysed by protoporphyrinogen/coproporphyrinogen III oxidase: PtrM4_000280 (6349684).
Step 8: Protoporphyrin => Heme. Protoporphyrin + Fe2+ <=> Heme + 2 H+ (R00310, EC 4.98.1.1). Catalysed by protoporphyrin/coproporphyrin ferrochelatase: PtrM4_130380 (6349086).

Reaction sequence 2 (genes listed for only part of it):
Step 1: L-Glutamate => L-Glutamyl-tRNA(Glu). tRNA(Glu) + L-Glutamate + ATP <=> L-Glutamyl-tRNA(Glu) + Diphosphate + AMP (R05578, EC 6.1.1.17). Catalysed by glutamyl-tRNA synthetase: PtrM4_126940 (6347759), PtrM4_086680 (6348067).
Step 2: L-Glutamyl-tRNA(Glu) => (S)-4-Amino-5-oxopentanoate. Reaction R04109. No gene is listed for this step.
Step 3: (S)-4-Amino-5-oxopentanoate => 5-Aminolevulinate. 5-Aminolevulinate <=> (S)-4-Amino-5-oxopentanoate (R02272, EC 5.4.3.8). Catalysed by glutamate-1-semialdehyde 2,1-aminomutase: PtrM4_008060 (6339262).
Step 4: 5-Aminolevulinate => Porphobilinogen. Reaction R00036 (PtrM4_094350), as in step 2 of reaction sequence 1.
Step 5: Porphobilinogen => Hydroxymethylbilane. Reaction R00084 (PtrM4_101490), as in step 3 of reaction sequence 1.
Step 6: Hydroxymethylbilane => Uroporphyrinogen III. Reaction R03165 (PtrM4_030130), as in step 4 of reaction sequence 1.
Step 7: Uroporphyrinogen III => Coproporphyrinogen III. Reaction R03197 (PtrM4_138510), as in step 5 of reaction sequence 1.
Step 8: Coproporphyrinogen III => Protoporphyrinogen IX. Reaction R03220 (PtrM4_096240), as in step 6 of reaction sequence 1.
Step 9: Protoporphyrinogen IX => Protoporphyrin. Reaction R03222 (PtrM4_000280), as in step 7 of reaction sequence 1.
Step 10: Protoporphyrin => Heme. Reaction R00310 (PtrM4_130380), as in step 8 of reaction sequence 1.

Reaction sequence 3 (genes listed for only part of it):
Step 1: L-Glutamyl-tRNA(Glu) => (S)-4-Amino-5-oxopentanoate. Reaction R04109. No gene is listed for this step.
Step 2: (S)-4-Amino-5-oxopentanoate => 5-Aminolevulinate. Reaction R02272 (PtrM4_008060), as in step 3 of reaction sequence 2.
Step 3: 5-Aminolevulinate => Porphobilinogen. Reaction R00036 (PtrM4_094350), as in step 2 of reaction sequence 1.
Step 4: Porphobilinogen => Hydroxymethylbilane. Reaction R00084 (PtrM4_101490), as in step 3 of reaction sequence 1.
Step 5: Hydroxymethylbilane => Uroporphyrinogen III. Reaction R03165 (PtrM4_030130), as in step 4 of reaction sequence 1.
Step 6: Uroporphyrinogen III => Precorrin 2. 2 S-Adenosyl-L-methionine + Uroporphyrinogen III <=> 2 S-Adenosyl-L-homocysteine + Precorrin 2 (R03194, EC 2.1.1.107). Catalysed by uroporphyrin-III C-methyltransferase: PtrM4_040450 (6345597).
Step 7: Precorrin 2 => Sirohydrochlorin. Precorrin 2 + NAD+ <=> Sirohydrochlorin + NADH + H+ (R03947, EC 1.3.1.76). Catalysed by precorrin-2 dehydrogenase / sirohydrochlorin ferrochelatase: PtrM4_121630 (6343370).
Step 8: Sirohydrochlorin => Siroheme. Siroheme + 2 H+ <=> Fe2+ + Sirohydrochlorin (R02864, EC 4.99.1.4). Catalysed by precorrin-2 dehydrogenase / sirohydrochlorin ferrochelatase: PtrM4_121630.

Reaction sequence 4 (genes listed for only part of it):
Step 1: L-Glutamyl-tRNA(Glu) => (S)-4-Amino-5-oxopentanoate. Reaction R04109. No gene is listed for this step.
Step 2: (S)-4-Amino-5-oxopentanoate => 5-Aminolevulinate. Reaction R02272 (PtrM4_008060), as in step 3 of reaction sequence 2.
Step 3: 5-Aminolevulinate => Porphobilinogen. Reaction R00036 (PtrM4_094350), as in step 2 of reaction sequence 1.
Step 4: Porphobilinogen => Hydroxymethylbilane. Reaction R00084 (PtrM4_101490), as in step 3 of reaction sequence 1.
Step 5: Hydroxymethylbilane => Uroporphyrinogen III. Reaction R03165 (PtrM4_030130), as in step 4 of reaction sequence 1.
Step 6: Uroporphyrinogen III => Coproporphyrinogen III. Reaction R03197 (PtrM4_138510), as in step 5 of reaction sequence 1.
Step 7: Coproporphyrinogen III => Coproporphyrin III. Coproporphyrinogen III + 3 Oxygen <=> Coproporphyrin III + 3 Hydrogen peroxide (R04178, EC 1.3.3.15). Catalysed by protoporphyrinogen/coproporphyrinogen III oxidase: PtrM4_000280.
Step 8: Coproporphyrin III => Fe-coproporphyrin III. Fe-coproporphyrin III + 2 H+ <=> Coproporphyrin III + Fe2+ (R11329, EC 4.99.1.9). Catalysed by protoporphyrin/coproporphyrin ferrochelatase: PtrM4_130380.
Step 9: Fe-coproporphyrin III => Heme. Reaction R11522. No gene is listed for this step.

Further reactions:
Uroporphyrinogen I => Coproporphyrinogen I. Uroporphyrinogen I <=> Coproporphyrinogen I + 4 CO2 (R04972, EC 4.1.1.37). Catalysed by uroporphyrinogen decarboxylase: PtrM4_138510.
Fe2+ => Fe3+. Oxygen + 4 Fe2+ + 4 H+ <=> 4 Fe3+ + 2 H2O (R00078, EC 1.16.3.1). Catalysed by frataxin: PtrM4_111790 (6343547).
Bilirubin => Biliverdin. 2 Bilirubin + Oxygen <=> 2 Biliverdin + 2 H2O (R02394, EC 1.3.3.5). Catalysed by bilirubin oxidase: PtrM4_139070 (6346029), PtrM4_085230 (6348202).
Heme => Cytochrome c. Cytochrome c <=> Apocytochrome c + Heme (R02480, EC 4.4.1.17). Catalysed by cytochrome c heme-lyase: PtrM4_091630 (6342331), PtrM4_148190 (6346698).
Heme => Heme O. Heme + H2O + trans,trans-Farnesyl diphosphate <=> Heme O + Diphosphate (R07411, EC 2.5.1.141). Catalysed by heme o synthase: PtrM4_038660 (6345757).
Heme O => Heme A. Heme O + H2O + 2 Acceptor <=> Heme A + 2 Reduced acceptor (R07412, EC 1.17.99.9). Catalysed by heme a synthase: PtrM4_052130 (6344937).

The pathway described above: Porphyrin metabolism - Pyrenophora tritici-repentis
KEGG pathway ptrr00860
Class: Metabolism > Metabolism of cofactors and vitamins

Porphyrins are a group of chemical compounds with the backbone ring structure consisting of four linked pyrrole units. Metal complexes of porphyrins, as well as those of corrinoids with the one-carbon shorter ring structure, play important biological roles. They include iron-containing heme, magnesium-containing chlorophyll, nickel-containing coenzyme F430 and cobalt-containing cobamide (such as vitamin B12 coenzyme) as shown in this map.

Modules complete in this genome:
Heme biosynthesis, animals and fungi, glycine => heme (M00868)
